A KEGG organism pathway
Organism: Plasmodium relictum (Eukaryotes > Protists > Alveolates > Apicomplexans)
Genes are placed on KEGG's reference pathway by orthology. The organism may not use every step.
Only part of this genome's gene assignments is listed here.

Reactions
  L-Tyrosine => L-Tyrosyl-tRNA(Tyr). ATP + L-Tyrosine + tRNA(Tyr) <=> AMP + Diphosphate + L-Tyrosyl-tRNA(Tyr) (R02918, EC 6.1.1.1). Catalysed by tyrosyl-tRNA synthetase: PRELSG_0110100, PRELSG_0914300.
  L-Alanine => L-Alanyl-tRNA. ATP + L-Alanine + tRNA(Ala) <=> AMP + Diphosphate + L-Alanyl-tRNA (R03038, EC 6.1.1.7). Catalysed by alanyl-tRNA synthetase: AlaRS (PRELSG_0010700).
  L-Arginine => L-Arginyl-tRNA(Arg). ATP + L-Arginine + tRNA(Arg) <=> AMP + Diphosphate + L-Arginyl-tRNA(Arg) (R03646, EC 6.1.1.19). Catalysed by arginyl-tRNA synthetase: PRELSG_1434700.
  L-Asparagine => L-Asparaginyl-tRNA(Asn). ATP + L-Asparagine + tRNA(Asn) <=> AMP + Diphosphate + L-Asparaginyl-tRNA(Asn) (R03648, EC 6.1.1.22). Catalysed by asparaginyl-tRNA synthetase: PRELSG_0408200, AsnRS (PRELSG_1022900).
  L-Cysteine => L-Cysteinyl-tRNA(Cys). ATP + L-Cysteine + tRNA(Cys) <=> AMP + Diphosphate + L-Cysteinyl-tRNA(Cys) (R03650, EC 6.1.1.16). Catalysed by cysteinyl-tRNA synthetase: PRELSG_0813100.
  L-Glutamine => Glutaminyl-tRNA. ATP + L-Glutamine + tRNA(Gln) <=> AMP + Diphosphate + Glutaminyl-tRNA (R03652, EC 6.1.1.18). Catalysed by glutaminyl-tRNA synthetase: PRELSG_1265200.
  Glycine => Glycyl-tRNA(Gly). ATP + Glycine + tRNA(Gly) <=> AMP + Diphosphate + Glycyl-tRNA(Gly) (R03654, EC 6.1.1.14). Catalysed by glycyl-tRNA synthetase: GlyRS (PRELSG_1330600).
  L-Histidine => L-Histidyl-tRNA(His). ATP + L-Histidine + tRNA(His) <=> AMP + Diphosphate + L-Histidyl-tRNA(His) (R03655, EC 6.1.1.21). Catalysed by histidyl-tRNA synthetase: PRELSG_0731900, PRELSG_1235900.
  L-Isoleucine => L-Isoleucyl-tRNA(Ile). ATP + L-Isoleucine + tRNA(Ile) <=> AMP + Diphosphate + L-Isoleucyl-tRNA(Ile) (R03656, EC 6.1.1.5). Catalysed by isoleucyl-tRNA synthetase: PRELSG_1264000.
  L-Leucine => L-Leucyl-tRNA. ATP + L-Leucine + tRNA(Leu) <=> AMP + Diphosphate + L-Leucyl-tRNA (R03657, EC 6.1.1.4). Catalysed by leucyl-tRNA synthetase: PRELSG_1125500.
  L-Lysine => L-Lysyl-tRNA. ATP + L-Lysine + tRNA(Lys) <=> AMP + Diphosphate + L-Lysyl-tRNA (R03658, EC 6.1.1.6). Catalysed by lysyl-tRNA synthetase, class II: KRS1 (PRELSG_1247800), PRELSG_1334300.
  L-Methionine => L-Methionyl-tRNA. ATP + L-Methionine + tRNA(Met) <=> AMP + Diphosphate + L-Methionyl-tRNA (R03659, EC 6.1.1.10). Catalysed by methionyl-tRNA synthetase: PRELSG_0618700, PRELSG_0802800.
  L-Methionyl-tRNA + 10-Formyltetrahydrofolate <=> Tetrahydrofolate + N-Formylmethionyl-tRNA (R03940, EC 2.1.2.9). Catalysed by methionyl-tRNA formyltransferase: MTFMT (PRELSG_1411100).
  L-Phenylalanine => L-Phenylalanyl-tRNA(Phe). ATP + L-Phenylalanine + tRNA(Phe) <=> AMP + Diphosphate + L-Phenylalanyl-tRNA(Phe) (R03660, EC 6.1.1.20). Catalysed by phenylalanyl-tRNA synthetase alpha chain: PRELSG_0207300, PRELSG_1144600, PRELSG_1448100; phenylalanyl-tRNA synthetase beta chain: PRELSG_0901200.
  L-Proline => L-Prolyl-tRNA(Pro). ATP + L-Proline + tRNA(Pro) <=> AMP + Diphosphate + L-Prolyl-tRNA(Pro) (R03661, EC 6.1.1.15). Catalysed by prolyl-tRNA synthetase: PRELSG_0722900, PRELSG_1429900.
  L-Serine => L-Seryl-tRNA(Ser). ATP + L-Serine + tRNA(Ser) <=> AMP + Diphosphate + L-Seryl-tRNA(Ser) (R03662, EC 6.1.1.11). Catalysed by seryl-tRNA synthetase: PRELSG_0311400, PRELSG_1432100.
  L-Threonine => L-Threonyl-tRNA(Thr). ATP + L-Threonine + tRNA(Thr) <=> AMP + Diphosphate + L-Threonyl-tRNA(Thr) (R03663, EC 6.1.1.3). Catalysed by threonyl-tRNA synthetase: ThrRS (PRELSG_0923000).
  L-Tryptophan => L-Tryptophanyl-tRNA(Trp). ATP + L-Tryptophan + tRNA(Trp) <=> AMP + Diphosphate + L-Tryptophanyl-tRNA(Trp) (R03664, EC 6.1.1.2). Catalysed by tryptophanyl-tRNA synthetase: WRS (PRELSG_1261100), PRELSG_1467100.
  L-Valine => L-Valyl-tRNA(Val). ATP + L-Valine + tRNA(Val) <=> AMP + Diphosphate + L-Valyl-tRNA(Val) (R03665, EC 6.1.1.9). Catalysed by valyl-tRNA synthetase: PRELSG_0824500, PRELSG_1218900.
  L-Aspartate => L-Aspartyl-tRNA(Asp). tRNA(Asp) + L-Aspartate + ATP <=> L-Aspartyl-tRNA(Asp) + Diphosphate + AMP (R05577, EC 6.1.1.12). Catalysed by aspartyl-tRNA synthetase: PRELSG_0214400.
  L-Glutamate => L-Glutamyl-tRNA(Glu). tRNA(Glu) + L-Glutamate + ATP <=> L-Glutamyl-tRNA(Glu) + Diphosphate + AMP (R05578, EC 6.1.1.17). Catalysed by glutamyl-tRNA synthetase: PRELSG_1113500, PRELSG_1248700.
  L-Serine => L-Seryl-tRNA(Sec). ATP + L-Serine + tRNA(Sec) <=> AMP + Diphosphate + L-Seryl-tRNA(Sec) (R08218, EC 6.1.1.11). Catalysed by seryl-tRNA synthetase: PRELSG_0311400, PRELSG_1432100.
  O-Phosphoseryl-tRNA(Sec) => L-Selenocysteinyl-tRNA(Sec). O-Phosphoseryl-tRNA(Sec) + Selenophosphoric acid + H2O <=> L-Selenocysteinyl-tRNA(Sec) + 2 Orthophosphate (R08224, EC 2.9.1.2). Catalysed by O-phospho-L-seryl-tRNASec:L-selenocysteinyl-tRNA synthase: SEPSECS (PRELSG_1303900).

Other genes on the map
  PRELSG_API04200: tRNA-Gln [K14223]

This pathway is Aminoacyl-tRNA biosynthesis - Plasmodium relictum.
KEGG pathway prel00970
Class: Genetic Information Processing > Translation
